Sec pathway in Phocaeicola salanitronis DSM 18170

Genome GCF_000190575.1 (Bacteroidota); 7 of 9 orthologous groups present.

- SecA, Preprotein translocase subunit SecA (COG0653): BACSA_RS00970 (WP_013616261.1, 1098 aa)
- SecE, Preprotein translocase subunit SecE (COG0690): BACSA_RS19410 (WP_013618473.1, 65 aa)
- SecG, Protein translocase subunit SecG (COG1314): BACSA_RS00040 (WP_013616084.1, 124 aa)
- SecY, Preprotein translocase subunit SecY (COG0201): BACSA_RS10000 (WP_013617986.1, 447 aa)
- Srp, Signal recognition particle GTPase Srp/Ffh (COG0541): BACSA_RS00215 (WP_013616117.1, 441 aa)
- FtsY, Signal recognition particle GTPase FtsY (COG0552): BACSA_RS02925 (WP_013616633.1, 320 aa)
- YidC, Membrane protein insertase Oxa1/YidC/SpoIIIJ (COG0706): BACSA_RS03870 (WP_013616813.1, 621 aa)
Not found in this genome: SecB (COG1952), Oxa1 (COG1422)
